Organism: Shewanella polaris. Proteins placed by automatic annotation (unreviewed entries).

Sub-pathway: phenylpyruvate from prephenate
Step 1 of 1: prephenate dehydratase (EC 4.2.1.51). Genes: FH971_05220 (A0A4Y5YCR8)
  prephenate + H(+) = 3-phenylpyruvate + CO2 + H2O [RHEA:21648]

Pathway: L-phenylalanine biosynthesis (amino-acid biosynthesis) in Shewanella polaris.
